Lipoprotein biosynthesis (signal peptide cleavage) in Salmonella bongori serovar 66:z41:- str. SA19983605

Class: Protein modification. Proteins placed by automatic annotation (unreviewed entries).

Other members. Genes: lspA (LFZ56_18190, A0A248KCN3)
